FMN biosynthesis in Paracoccus thiocyanatus

Class: Cofactor biosynthesis. Proteins placed by automatic annotation (unreviewed entries).

Sub-pathway: FMN from riboflavin (ATP route)
Step 1 of 1: riboflavin kinase (EC 2.7.1.26); FAD synthase (EC 2.7.7.2). Genes: DIE28_01525 (A0A3D8PGU5)
  riboflavin + ATP = FMN + ADP + H(+) [RHEA:14357]
  FMN + ATP + H(+) = FAD + diphosphate [RHEA:17237]
